L-isoleucine biosynthesis in Cenarchaeum symbiosum A

Class: Amino-acid biosynthesis. Proteins placed by automatic annotation (unreviewed entries).

Sub-pathway: L-isoleucine from 2-oxobutanoate
Step 1 of 4: acetolactate synthase (EC 2.2.1.6). Genes: CENSYa_0614 (A0RV80), CENSYa_0615 (A0RV81)
  2 pyruvate + H(+) = (2S)-2-acetolactate + CO2 [RHEA:25249]
Step 3 of 4: dihydroxy-acid dehydratase (EC 4.2.1.9). Genes: ilvD (CENSYa_1285, A0RX41)
  (2R,3R)-2,3-dihydroxy-3-methylpentanoate = (S)-3-methyl-2-oxopentanoate + H2O [RHEA:27694]
  (2R)-2,3-dihydroxy-3-methylbutanoate = 3-methyl-2-oxobutanoate + H2O [RHEA:24809]
Step 4 of 4: branched-chain-amino-acid transaminase (EC 2.6.1.42). Genes: ilvE (CENSYa_1375, A0RXD1)
  L-leucine + 2-oxoglutarate = 4-methyl-2-oxopentanoate + L-glutamate [RHEA:18321]
  L-isoleucine + 2-oxoglutarate = (S)-3-methyl-2-oxopentanoate + L-glutamate [RHEA:24801]
  L-valine + 2-oxoglutarate = 3-methyl-2-oxobutanoate + L-glutamate [RHEA:24813]
Step 4 of 4: branched-chain-amino-acid transaminase (EC 2.6.1.42). Genes: ilvE (CENSYa_1717, A0RYB2)
  L-isoleucine + 2-oxoglutarate = (S)-3-methyl-2-oxopentanoate + L-glutamate [RHEA:24801]
  L-leucine + 2-oxoglutarate = 4-methyl-2-oxopentanoate + L-glutamate [RHEA:18321]
  L-valine + 2-oxoglutarate = 3-methyl-2-oxobutanoate + L-glutamate [RHEA:24813]

Not placed at a step:
Other members. Genes: CENSYa_0843 (A0RVV9)
